MapMan bin: Cell cycle organisation > germline development > gamete fusion > gamete membrane fusogen (HAP2)
Species: Zoysia japonica ssp. nagirizaki
Database: MapMan bin assignment (PLAZA 5.0)
Identifier: 13.7.2.1
Parent bin: Cell cycle organisation > germline development > gamete fusion

Genes assigned to this bin (2):
- Zjn_sc00050.1.g01680.1.sm.mkhc
- Zjn_sc00122.1.g01130.1.sm.mkhc
